Sterol biosynthesis in Durio zibethinus

Class: Steroid biosynthesis. Proteins placed by automatic annotation (unreviewed entries).

Member: 24-methylenesterol C-methyltransferase (EC 2.1.1.143). Genes: LOC111301314 (A0A6P5ZIT9), LOC111312854 (A0A6P6AWR4), LOC111315270 (A0A6P6B5Z9)
  24-methylidenelophenol + S-adenosyl-L-methionine = (Z)-24-ethylidenelophenol + S-adenosyl-L-homocysteine + H(+) [RHEA:21044]
Other members. Genes: LOC111305861 (A0A6P6A394), LOC111313689 (A0A6P6AYV1)
